L-valine biosynthesis in Buchnera aphidicola (Brachycaudus cardui)

Class: Amino-acid biosynthesis. Proteins placed by automatic annotation (unreviewed entries).

Sub-pathway: L-valine from pyruvate
Step 1 of 4: acetolactate synthase (EC 2.2.1.6). Genes: ilvI (D9V67_01155, A0A4D6XS31), ilvN (D9V67_01150, A0A4D6Y3E1)
  2 pyruvate + H(+) = (2S)-2-acetolactate + CO2 [RHEA:25249]
Step 2 of 4: ketol-acid reductoisomerase (NADP(+)) (EC 1.1.1.86); ketol-acid reductoisomerase [NAD(P)(+)] (EC 1.1.1.383). Genes: ilvC (D9V67_03090, A0A4D6Y8U3)
  (2R)-2,3-dihydroxy-3-methylbutanoate + NADP(+) = (2S)-2-acetolactate + NADPH + H(+) [RHEA:22068]
  (2R,3R)-2,3-dihydroxy-3-methylpentanoate + NADP(+) = (S)-2-ethyl-2-hydroxy-3-oxobutanoate + NADPH + H(+) [RHEA:13493]
Step 3 of 4: dihydroxy-acid dehydratase (EC 4.2.1.9). Genes: ilvD (D9V67_03095, A0A4D6XU36)
  (2R)-2,3-dihydroxy-3-methylbutanoate = 3-methyl-2-oxobutanoate + H2O [RHEA:24809]
  (2R,3R)-2,3-dihydroxy-3-methylpentanoate = (S)-3-methyl-2-oxopentanoate + H2O [RHEA:27694]
